Organism: Prosthecomicrobium pneumaticum. Proteins placed by automatic annotation (unreviewed entries).

Sub-pathway: heme A from heme O
Step 1 of 1: heme a synthase (EC 1.17.99.9). Genes: ctaA (GGQ63_003876, A0A7W9FQ63)
  Fe(II)-heme o + 2 A + H2O = Fe(II)-heme a + 2 AH2 [RHEA:63388]

Pathway: heme A biosynthesis (porphyrin-containing compound metabolism) in Prosthecomicrobium pneumaticum.
